Anaplerotic Reactions in Nocardia uniformis NBRC 13702
Subsystem of EMBL GEMs Nocardia uniformis NBRC 13702, a genome-scale metabolic model of Nocardia uniformis NBRC 13702. It holds 8 reactions and 8 genes.
The model file names no subsystems; reactions are grouped by the subsystem or pathway that their identifiers have in BiGG, VMH, KEGG or MetaCyc, so a group may be only a fragment of its pathway.

1. Isocitrate lyase (ICL), EC 4.1.3.1
   Isocitrate → Glyoxylate + Succinate  (cytosol)
   Genes: WP_067528820.1

2. Malate synthase (MALS), EC 2.3.3.9
   Acetyl-CoA + Glyoxylate + H2O → CoA + H+ + L-Malate  (cytosol)
   Genes: WP_067529077.1

3. Malic enzyme (NAD) (ME1), EC 1.1.1.39
   L-Malate + NAD+ → CO2 + NADH + Pyruvate  (cytosol)
   Genes: WP_067517635.1

4. Malic enzyme (NADP) (ME2), EC 1.1.1.40
   L-Malate + NADP+ → CO2 + NADPH + Pyruvate  (cytosol)
   Genes: WP_067517635.1

5. Inorganic diphosphatase (PPA), EC 3.6.1.1
   H2O + Diphosphate → H+ + 2 Phosphate  (cytosol)
   Genes: WP_067517211.1 or WP_067518108.1 or WP_084522096.1

6. Inorganic triphosphatase (PPA2), EC 3.6.1.25
   H2O + Inorganic triphosphate → H+ + Phosphate + Diphosphate  (cytosol)
   Genes: WP_084522096.1

7. Phosphoenolpyruvate carboxylase (PPC), EC 4.1.1.31
   CO2 + H2O + Phosphoenolpyruvate → H+ + Oxaloacetate + Phosphate  (cytosol)
   Genes: WP_067524606.1

8. Phosphoenolpyruvate carboxykinase (PPCK), EC 4.1.1.49
   ATP + Oxaloacetate → ADP + CO2 + Phosphoenolpyruvate  (cytosol)
   Genes: WP_067516054.1